Organism: Lotus japonicus
Source: MapMan bin assignment (MapMan store resource 543)

Photophosphorylation (239):
p0cc88 lotjagi3g1v0323200 psbD lotjagi5g1v0306400_lc lotjagi3g1v0056900 lotjagi3g1v0378100 psbH lotjagi5g1v0072300 lotjagi5g1v0000500 lotjagi2g1v0222700 lotjagi1g1v0778900 lotjagi1g1v0556200 lotjagi5g1v0284200 lotjagi3g1v0261300 atpI cemA lotjagi3g1v0048000 ndhH lotjagi1g1v0267400 petG lotjagi3g1v0141700 psbA lotjagi5g1v0366000 lotjagi3g1v0393600 lotjagi3g1v0019600
lotjagi3g1v0065100_lc lotjagi6g1v0048300 lotjagi5g1v0223100 psbL lotjagi4g1v0150700_lc ndhD lotjagi1g1v0616800 lotjagi3g1v0438600 lotjagi3g1v0268600 lotjagi3g1v0121900 psaB lotjagi5g1v0345900 lotjagi1g1v0215000 atpH lotjagi1g1v0765600 lotjagi6g1v0335100 lotjagi4g1v0387900 lotjagi3g1v0348900 lotjagi2g1v0262300 atpF lotjagi5g1v0310100 lotjagi2g1v0162400 lotjagi1g1v0459300 psbK psaC
petD lotjagi3g1v0390500_lc lotjagi3g1v0324800 psaI lotjagi3g1v0474800 lotjagi1g1v0458100 lotjagi2g1v0125200 ycf4 lotjagi1g1v0009300 lotjagi2g1v0444900 lotjagi3g1v0339000_lc lotjagi1g1v0319300 lotjagi5g1v0223700 lotjagi2g1v0103000 lotjagi5g1v0150700 ndhF lotjagi3g1v0528600 lotjagi4g1v0105000 lotjagi4g1v0356100_lc lotjagi1g1v0046600 lotjagi1g1v0748400 lotjagi6g1v0046100 lotjagi1g1v0354800 lotjagi4g1v0272400 lotjagi6g1v0108100
lotjagi1g1v0220700 lotjagi3g1v0031800 atpA lotjagi3g1v0366800 lotjagi2g1v0396500 lotjagi6g1v0048200 ndhE atpB lotjagi3g1v0038700 lotjagi2g1v0054300 lotjagi3g1v0338100 lotjagi5g1v0278900 lotjagi6g1v0184900 lotjagi6g1v0000800 lotjagi4g1v0128500 lotjagi1g1v0579700 lotjagi2g1v0149200 atpE ccsA lotjagi5g1v0361100 lotjagi3g1v0235700 lotjagi1g1v0533900 lotjagi3g1v0505300 lotjagi6g1v0353900 lotjagi3g1v0106500
lotjagi6g1v0226600 lotjagi4g1v0295100_lc lotjagi6g1v0008100 petA lotjagi1g1v0034700 petB lotjagi5g1v0152700 lotjagi3g1v0488200 lotjagi6g1v0288900 lotjagi3g1v0554500 lotjagi4g1v0111900 ndhG lotjagi4g1v0210300 lotjagi4g1v0112800_lc lotjagi4g1v0039300 lotjagi2g1v0311900 lotjagi6g1v0073100 lotjagi4g1v0402500 lotjagi3g1v0065500 lotjagi6g1v0135600 lotjagi4g1v0359000 lotjagi3g1v0367000 lotjagi1g1v0503600 lotjagi4g1v0407200 lotjagi2g1v0106500
lotjagi2g1v0326400 lotjagi1g1v0316100 lotjagi5g1v0006900 lotjagi6g1v0274600 lotjagi1g1v0526500 petN lotjagi1g1v0382500 ndhA lotjagi2g1v0401800 lotjagi4g1v0075300 lotjagi3g1v0404500 lotjagi2g1v0065100 psbT lotjagi3g1v0405600 p0cc89 lotjagi3g1v0500300 lotjagi4g1v0195500 psbI lotjagi2g1v0396900 lotjagi1g1v0432600 lotjagi1g1v0167700 lotjagi5g1v0357400 psbZ lotjagi2g1v0129100 lotjagi3g1v0557000
lotjagi5g1v0175300 ndhC psbM lotjagi3g1v0391300 lotjagi2g1v0301400 lotjagi3g1v0550800 lotjagi2g1v0376700 lotjagi1g1v0288300 lotjagi2g1v0247300 lotjagi1g1v0633600 lotjagi5g1v0328100 lotjagi3g1v0250500 lotjagi4g1v0327200 psbJ lotjagi4g1v0084500 lotjagi4g1v0062300 lotjagi1g1v0227100 lotjagi5g1v0298200 psaA petL lotjagi5g1v0218500 lotjagi3g1v0331900 lotjagi3g1v0234900 lotjagi5g1v0346600 lotjagi3g1v0226300
lotjagi1g1v0370700 lotjagi3g1v0155400 ndhI lotjagi5g1v0288200 lotjagi1g1v0260800 lotjagi5g1v0287000 lotjagi2g1v0235700 lotjagi3g1v0477000 lotjagi6g1v0049100 lotjagi2g1v0429500 lotjagi4g1v0400600 lotjagi1g1v0221900 lotjagi3g1v0145800 lotjagi6g1v0294700 lotjagi6g1v0339600 psbN lotjagi4g1v0386500 lotjagi3g1v0505500 lotjagi4g1v0188100 lotjagi4g1v0021600 lotjagi1g1v0766300 lotjagi2g1v0143300_lc lotjagi5g1v0223000 lotjagi1g1v0370800 lotjagi4g1v0083300
ndhJ lotjagi2g1v0266000 psbC lotjagi1g1v0484800 lotjagi3g1v0349600 lotjagi3g1v0513200 lotjagi2g1v0212500 lotjagi6g1v0097500 lotjagi2g1v0281000 ycf3 lotjagi2g1v0270300 lotjagi1g1v0213000 lotjagi6g1v0222800 lotjagi1g1v0797100 psaJ lotjagi3g1v0442300 psbB lotjagi1g1v0787600 lotjagi3g1v0210100 lotjagi1g1v0471800 ndhK lotjagi2g1v0287400 lotjagi4g1v0058400 psbF lotjagi6g1v0097400
lotjagi2g1v0114800 lotjagi4g1v0026000 lotjagi1g1v0642400 lotjagi5g1v0359800 lotjagi3g1v0051700 lotjagi1g1v0434400 psbE lotjagi2g1v0281500 lotjagi2g1v0128900 lotjagi1g1v0172100 lotjagi2g1v0351200 lotjagi5g1v0304200 lotjagi4g1v0281800 lotjagi2g1v0247600

Calvin cycle (42):
- lotjagi6g1v0290200
- lotjagi1g1v0637100
- lotjagi6g1v0070200
- lotjagi3g1v0519600
- lotjagi3g1v0072000
- lotjagi3g1v0514600
- lotjagi5g1v0360800
- lotjagi4g1v0250500
- lotjagi2g1v0052900
- lotjagi3g1v0134200
- lotjagi4g1v0302300
- lotjagi2g1v0287400
- rbcL (RuBisCO large subunit)
- lotjagi3g1v0450400_lc
- lotjagi4g1v0252100
- lotjagi3g1v0434600
- lotjagi1g1v0231100
- lotjagi3g1v0488200
- lotjagi5g1v0333900
- lotjagi6g1v0222000
- lotjagi2g1v0340500
- lotjagi1g1v0574000
- lotjagi4g1v0089800
- lotjagi1g1v0567800
- lotjagi4g1v0083300
- lotjagi5g1v0254100
- lotjagi3g1v0480200
- lotjagi1g1v0088000
- lotjagi1g1v0384300
- lotjagi6g1v0135300
- lotjagi6g1v0332100
- lotjagi6g1v0025400
- lotjagi5g1v0244500
- lotjagi4g1v0321900
- lotjagi5g1v0206900
- lotjagi1g1v0686000
- lotjagi1g1v0759800
- lotjagi3g1v0145800
- lotjagi6g1v0018700
- lotjagi1g1v0780100
- lotjagi6g1v0063500
- lotjagi3g1v0229600

Photorespiration (28):
- lotjagi1g1v0048200
- lotjagi1g1v0134500
- lotjagi1g1v0249100
- lotjagi1g1v0488200
- lotjagi2g1v0324300
- lotjagi2g1v0330200
- lotjagi2g1v0415700
- lotjagi2g1v0428400_lc
- lotjagi2g1v0428600
- lotjagi3g1v0013700_lc
- lotjagi3g1v0018000
- lotjagi3g1v0145600
- lotjagi3g1v0361500
- lotjagi3g1v0366700
- lotjagi3g1v0429500
- lotjagi3g1v0429700
- lotjagi4g1v0148900
- lotjagi4g1v0334700
- lotjagi4g1v0360300
- lotjagi4g1v0371600
- lotjagi5g1v0044000
- lotjagi5g1v0348300
- lotjagi6g1v0040700
- lotjagi6g1v0183300
- lotjagi6g1v0281700_lc
- lotjagi6g1v0293200
- lotjagi6g1v0314300
- lotjagi6g1v0361500

CAM/C4 (10):
lotjagi3g1v0554700 lotjagi3g1v0042000 lotjagi3g1v0241200 lotjagi5g1v0268900 lotjagi5g1v0190900 lotjagi2g1v0283600 lotjagi1g1v0785600 lotjagi3g1v0158100 lotjagi5g1v0207800 lotjagi6g1v0005300

Carbon dioxide-bicarbonate interconversion (12):
- lotjagi5g1v0083400
- lotjagi5g1v0084500
- lotjagi1g1v0180800
- lotjagi5g1v0092700_lc
- lotjagi5g1v0095500
- lotjagi2g1v0320400
- lotjagi1g1v0670000
- lotjagi1g1v0137800
- lotjagi6g1v0349700
- lotjagi2g1v0245900
- lotjagi3g1v0488800
- lotjagi2g1v0256200

MapMan bin: Photosynthesis
Identifier: 1
Child terms with annotated genes: Photosynthesis > photophosphorylation (239); Photosynthesis > calvin cycle (42); Photosynthesis > photorespiration (28); Photosynthesis > CAM/C4 photosynthesis (10); Photosynthesis > carbon dioxide-bicarbonate interconversion (12)
